Biotin biosynthesis in Salibacterium halotolerans

Class: Cofactor biosynthesis. Proteins placed by automatic annotation (unreviewed entries).

Sub-pathway: biotin from 7,8-diaminononanoate
Step 2 of 2: biotin synthase (EC 2.8.1.6). Genes: bioB (SAMN05518683_104158, A0A1I5PL96)
  (4R,5S)-dethiobiotin + (sulfur carrier)-SH + 2 reduced [2Fe-2S]-[ferredoxin] + 2 S-adenosyl-L-methionine = (sulfur carrier)-H + biotin + 2 5'-deoxyadenosine + 2 L-methionine + 2 oxidized [2Fe-2S]-[ferredoxin] [RHEA:22060]
